Drug metabolism - other enzymes in Chimaeribacter arupi
Subsystem of 2060066.9 (emmamglass/ProbioticsAndWomensHealth), a genome-scale metabolic model of Chimaeribacter arupi. It holds 12 reactions and 13 genes.
The model file names no subsystems; reactions are grouped by the subsystem or pathway that their identifiers have in BiGG, VMH, KEGG or MetaCyc, so a group may be only a fragment of its pathway.
Identifiers like panp:PSNIH2_14195 are KEGG genes, often of other species, which seem to stand in for this genome's matching genes.

- 6-Methylmercaptopurine + PRPP <=> 6-Methylthioinosine-5'-monophosphate + PPi + H+ in the cytosol. 6-Methylthiopurine 5'-Monophosphate Ribonucleotide:Diphosphate Phospho-D-Ribosyltransferase (EC 2.4.2.8), encoded by panp:PSNIH2_14195.
- Mercaptopurine + PRPP <=> 6-Thioinosine 5'-monophosphate + PPi + H+ in the cytosol. 6-Thioinosine 5'-Monophosphate:Diphosphate Phospho-D-Ribosyltransferase (EC 2.4.2.8), encoded by panp:PSNIH2_14195.
- 6-Thioinosine 5'-monophosphate + H2O + NAD <=> 6-Thioxanthine 5'-monophosphate + NADH + H+ in the cytosol. 6-thioinosine 5'-monophosphate:NAD+ oxidoreductase (EC 1.1.1.205), encoded by mema:MMAB1_1008 or smw:SMWW4_v1c37050 or cag:Cagg_3391.
- H2O + ATP + L-Glutamine + 6-Thioxanthine 5'-monophosphate <=> 6-Thioguanosine monophosphate + PPi + AMP + L-Glutamate + 3 H+ in the cytosol. 6-Thioxanthine 5'-Monophosphate:L-Glutamine Amido-Ligase (Amp-Forming) (EC 6.3.5.2), encoded by gqu:AWC35_15005 or serm:CLM71_17730.
- Thioguanine + PRPP <=> 6-Thioguanosine monophosphate + PPi + H+ in the cytosol. 6-Thioguanosine Monophosphate:Diphosphate Phospho-D-Ribosyltransferase (EC 2.4.2.8), encoded by panp:PSNIH2_14195.
- 5'-Deoxy-5-fluorocytidine + H2O + H+ <=> Doxifluridine + NH3 in the cytosol. 5'-deoxy-5-fluorocytidine aminohydrolase (EC 3.5.4.5), encoded by raa:Q7S_06865 or dau:Daud_2046.
- 5-FU + 5-Deoxyribose-1-phosphate => Phosphate + Doxifluridine in the cytosol. 5'-deoxy-5-fluorouridine:phosphate deoxy-alpha-D-ribosyltransferase (EC 2.4.2.4), encoded by rox:BV494_13880.
- deoxyribose-1-phosphate + 5-FU => Floxuridine + Phosphate in the cytosol. 5-fluorodeoxyuridine:phosphate deoxy-alpha-D-ribosyltransferase (EC 2.4.2.4), encoded by rox:BV494_13880.
- ATP + Floxuridine <=> 5-Fluorodeoxyuridine monophosphate + ADP + H+ in the cytosol. ATP:5-fluorodeoxyuridine 5'-phosphotransferase (EC 2.7.1.21), encoded by ssur:ATE40_010205.
- Ribose 1-phosphate + 5-FU => 5-Fluorouridine + Phosphate in the cytosol. 5-fluorouridine:phosphate alpha-D-ribosyltransferase (EC 2.4.2.3), encoded by kpn:KPN_04327.
- 5-Fluorouridine + ATP <=> 5-Fluorouridine monophosphate + ADP + H+ in the cytosol. ATP:5-fluorouridine 5'-phosphotransferase (EC 2.7.1.48), encoded by sers:SERRSCBI_07375.
- 2-Fluoro-3-ureidopropionic acid + H2O + 2 H+ => alpha-Fluoro-beta-alanine + CO2 + NH3 in the cytosol. alpha-fluoro-beta-ureidopropionic acid amidohydrolase (EC 3.5.1.6), encoded by blz:BLGT_02085.